One subsystem of EMBL GEMs Polaribacter haliotis RA4 7, a genome-scale metabolic model of Polaribacter haliotis RA4 7: 7 reactions and 9 genes.
The model file names no subsystems; reactions are grouped by the subsystem or pathway that their identifiers have in BiGG, VMH, KEGG or MetaCyc, so a group may be only a fragment of its pathway.

1. D-serine dehydrogenase
   NADP+ + D-Serine <-> 2-Aminomalonate semialdehyde + H+ + NADPH  (cytosol)
   Genes: WP_088352420.1

2. L-serine dehydrogenase, EC 1.1.1.276
   NADP+ + L-Serine <-> 2-Aminomalonate semialdehyde + H+ + NADPH  (cytosol)
   Genes: WP_088352420.1

3. Glycine hydroxymethyltransferase, reversible, EC 2.1.2.1
   L-Serine + 5,6,7,8-Tetrahydrofolate <-> Glycine + H2O + 5,10-Methylenetetrahydrofolate  (cytosol)
   Genes: WP_088353531.1

4. Glycine C-acetyltransferase, EC 2.3.1.37
   Acetyl-CoA + Glycine <-> L-2-Amino-3-oxobutanoate + CoA  (cytosol)
   Genes: WP_088353611.1 or WP_088355391.1

5. Phosphoglycerate dehydrogenase, EC 1.1.1.95
   3-Phospho-D-glycerate + NAD+ -> 3-Phosphohydroxypyruvate + H+ + NADH  (cytosol)
   Genes: WP_088352504.1 or WP_088353596.1 or WP_088354678.1

6. Phosphoserine transaminase, EC 2.6.1.52
   3-Phosphohydroxypyruvate + L-Glutamate -> 2-Oxoglutarate + O-Phospho-L-serine  (cytosol)
   Genes: WP_088353595.1

7. L-serine deaminase, EC 4.3.1.19
   L-Serine -> Ammonium + Pyruvate  (cytosol)
   Genes: WP_088354656.1

Subsystem: Glycine and Serine Metabolism